Organism: Mycolicibacterium wolinskyi. Proteins placed by automatic annotation (unreviewed entries).

Member. Genes: AFM11_35725 (A0A132PAW8)
  a CDP-1,2-diacyl-sn-glycerol + 1D-myo-inositol 3-phosphate = a 1,2-diacyl-sn-glycero-3-phospho-(1D-myo-inositol-3-phosphate) + CMP + H(+) [RHEA:60504]
  1,2-di-(9Z-octadecenoyl)-sn-glycero-3-cytidine-5'-diphosphate + 1D-myo-inositol 3-phosphate = 1,2-di-(9Z-octadecenoyl)-sn-glycero-3-phospho-(1D-myo-inositol-3-phosphate) + CMP + H(+) [RHEA:61216]

Pathway: phosphatidylinositol phosphate biosynthesis (phospholipid metabolism) in Mycolicibacterium wolinskyi.
